Menaquinone biosynthesis in Sulfobacillus acidophilus DSM 10332

Class: Quinol/quinone metabolism. Proteins placed by automatic annotation (unreviewed entries).

Sub-pathway: menaquinol from 1,4-dihydroxy-2-naphthoate
Step 1 of 2: 1,4-dihydroxy-2-naphthoate polyprenyltransferase (EC 2.5.1.74). Genes: menA (Sulac_1288, G8TVU1)
  an all-trans-polyprenyl diphosphate + 1,4-dihydroxy-2-naphthoate + H(+) = a 2-demethylmenaquinol + CO2 + diphosphate [RHEA:26478]

Not placed at a step:
Member: o-succinylbenzoate--CoA ligase (EC 6.2.1.26). Genes: menE (Sulac_1289, G8TVU2)
  2-succinylbenzoate + ATP + CoA = 2-succinylbenzoyl-CoA + AMP + diphosphate [RHEA:17009]
Member: 2-succinyl-5-enolpyruvyl-6-hydroxy-3-cyclohexene-1-carboxylic-acid synthase (EC 2.2.1.9). Genes: menD (Sulac_1292, G8TVU5)
  isochorismate + 2-oxoglutarate + H(+) = 5-enolpyruvoyl-6-hydroxy-2-succinyl-cyclohex-3-ene-1-carboxylate + CO2 [RHEA:25593]
Member: 2-succinyl-6-hydroxy-2,4-cyclohexadiene-1-carboxylate synthase (EC 4.2.99.20). Genes: menH (Sulac_1291, G8TVU4)
  5-enolpyruvoyl-6-hydroxy-2-succinyl-cyclohex-3-ene-1-carboxylate = (1R,6R)-6-hydroxy-2-succinyl-cyclohexa-2,4-diene-1-carboxylate + pyruvate [RHEA:25597]
Member: 1,4-dihydroxy-2-naphthoyl-CoA synthase (EC 4.1.3.36). Genes: menB (Sulac_1290, G8TVU3)
  2-succinylbenzoyl-CoA + H(+) = 1,4-dihydroxy-2-naphthoyl-CoA + H2O [RHEA:26562]
Other members. Genes: Sulac_0731 (G8U0L6)
